Reactions with no subsystem in Schizosaccharomyces pombe (part 16 of 18)
Subsystem of ecModel (Yeast-Species-GEMs, ec_Schizosaccharomyces_pombe_GEM), a genome-scale metabolic model of Schizosaccharomyces pombe. It holds 3850 reactions and 969 genes.

- phosphatidate (1-18:0, 2-18:1) [endoplasmic reticulum membrane] => 0.702993 phosphatidate backbone [endoplasmic reticulum membrane] + 0.284483 C18:0 chain [cytoplasm] + 0.282467 C18:1 chain [cytoplasm]. phosphatidate (1-18:0, 2-18:1) [endoplasmic reticulum membrane] SLIME rxn, no gene assigned.
- phosphatidate (1-18:0, 2-18:1) [endoplasmic reticulum membrane] => phosphatidate (1-18:0, 2-18:1) [lipid particle]. phosphatidate (1-18:0, 2-18:1) transport, lipid particle-ER membrane (reversible), no gene assigned.
- phosphatidate (1-18:0, 2-18:1) [lipid particle] => phosphatidate (1-18:0, 2-18:1) [endoplasmic reticulum membrane]. phosphatidate (1-18:0, 2-18:1) transport, lipid particle-ER membrane, no gene assigned.
- phosphatidate (1-18:0, 2-18:1) [endoplasmic reticulum membrane] => phosphatidate (1-18:0, 2-18:1) [cell envelope]. phosphatidate (1-18:0, 2-18:1) transport, cell envelope-ER membrane (reversible), no gene assigned.
- phosphatidate (1-18:0, 2-18:1) [cell envelope] => phosphatidate (1-18:0, 2-18:1) [endoplasmic reticulum membrane]. phosphatidate (1-18:0, 2-18:1) transport, cell envelope-ER membrane, no gene assigned.
- phosphatidate (1-18:1, 2-18:1) + ATP => ADP + 1,2-diacylglycerol 3-diphosphate (1-18:1, 2-18:1) in the Golgi membrane. PA kinase (1-18:1, 2-18:1), Golgi membrane, no gene assigned.
- ADP + 1,2-diacylglycerol 3-diphosphate (1-18:1, 2-18:1) => phosphatidate (1-18:1, 2-18:1) + ATP in the Golgi membrane. PA kinase (1-18:1, 2-18:1), Golgi membrane (reversible), no gene assigned.
- phosphatidate (1-18:1, 2-18:1) [Golgi membrane] => phosphatidate (1-18:1, 2-18:1) [endoplasmic reticulum membrane]. phosphatidate (1-18:1, 2-18:1) transport, ER membrane-Golgi membrane (reversible), no gene assigned.
- phosphatidate (1-18:1, 2-18:1) [endoplasmic reticulum membrane] => phosphatidate (1-18:1, 2-18:1) [Golgi membrane]. phosphatidate (1-18:1, 2-18:1) transport, ER membrane-Golgi membrane, no gene assigned.
- phosphatidate (1-18:1, 2-18:1) [endoplasmic reticulum membrane] => phosphatidate (1-18:1, 2-18:1) [vacuolar membrane]. phosphatidate (1-18:1, 2-18:1) transport, ER membrane-vacuolar membrane, no gene assigned.
- phosphatidate (1-18:1, 2-18:1) + ATP => ADP + 1,2-diacylglycerol 3-diphosphate (1-18:1, 2-18:1) in the vacuolar membrane. PA kinase (1-18:1, 2-18:1), vacuolar membrane, no gene assigned.
- ADP + 1,2-diacylglycerol 3-diphosphate (1-18:1, 2-18:1) => phosphatidate (1-18:1, 2-18:1) + ATP in the vacuolar membrane. PA kinase (1-18:1, 2-18:1), vacuolar membrane (reversible), no gene assigned.
- phosphatidate (1-18:1, 2-18:1) [vacuolar membrane] => phosphatidate (1-18:1, 2-18:1) [endoplasmic reticulum membrane]. phosphatidate (1-18:1, 2-18:1) transport, ER membrane-vacuolar membrane (reversible), no gene assigned.
- phosphatidate (1-18:1, 2-18:1) [endoplasmic reticulum membrane] => 0.700978 phosphatidate backbone [endoplasmic reticulum membrane] + 0.564934 C18:1 chain [cytoplasm]. phosphatidate (1-18:1, 2-18:1) [endoplasmic reticulum membrane] SLIME rxn, no gene assigned.
- phosphatidate (1-18:1, 2-18:1) [endoplasmic reticulum membrane] => phosphatidate (1-18:1, 2-18:1) [lipid particle]. phosphatidate (1-18:1, 2-18:1) transport, lipid particle-ER membrane (reversible), no gene assigned.
- phosphatidate (1-18:1, 2-18:1) [lipid particle] => phosphatidate (1-18:1, 2-18:1) [endoplasmic reticulum membrane]. phosphatidate (1-18:1, 2-18:1) transport, lipid particle-ER membrane, no gene assigned.
- phosphatidate (1-18:1, 2-18:1) [endoplasmic reticulum membrane] => phosphatidate (1-18:1, 2-18:1) [cell envelope]. phosphatidate (1-18:1, 2-18:1) transport, cell envelope-ER membrane (reversible), no gene assigned.
- phosphatidate (1-18:1, 2-18:1) [cell envelope] => phosphatidate (1-18:1, 2-18:1) [endoplasmic reticulum membrane]. phosphatidate (1-18:1, 2-18:1) transport, cell envelope-ER membrane, no gene assigned.
- malonyl-CoA [cytoplasm] => malonyl-CoA [endoplasmic reticulum membrane]. malonyl-CoA transport, cytoplasm-ER membrane, no gene assigned.
- malonyl-CoA [endoplasmic reticulum membrane] => malonyl-CoA [cytoplasm]. malonyl-CoA transport, cytoplasm-ER membrane (reversible), no gene assigned.
- lauroyl-CoA [cytoplasm] => lauroyl-CoA [endoplasmic reticulum membrane]. lauroyl-CoA transport, cytoplasm-ER membrane, no gene assigned.
- lauroyl-CoA [endoplasmic reticulum membrane] => lauroyl-CoA [cytoplasm]. lauroyl-CoA transport, cytoplasm-ER membrane (reversible), no gene assigned.
- lauroyl-CoA [cytoplasm] => lauroyl-CoA [lipid particle]. lauroyl-CoA transport, cytoplasm-lipid particle, no gene assigned.
- lauroyl-CoA [lipid particle] => lauroyl-CoA [cytoplasm]. lauroyl-CoA transport, cytoplasm-lipid particle (reversible), no gene assigned.
- myristoyl-CoA [cytoplasm] => myristoyl-CoA [endoplasmic reticulum membrane]. myristoyl-CoA transport, cytoplasm-ER membrane, no gene assigned.
- myristoyl-CoA [endoplasmic reticulum membrane] => myristoyl-CoA [cytoplasm]. myristoyl-CoA transport, cytoplasm-ER membrane (reversible), no gene assigned.
- myristoyl-CoA [cytoplasm] => myristoyl-CoA [lipid particle]. myristoyl-CoA transport, cytoplasm-lipid particle, no gene assigned.
- myristoyl-CoA [lipid particle] => myristoyl-CoA [cytoplasm]. myristoyl-CoA transport, cytoplasm-lipid particle (reversible), no gene assigned.
- palmitoleoyl-CoA(4-) [cytoplasm] => palmitoleoyl-CoA(4-) [endoplasmic reticulum membrane]. palmitoleoyl-CoA transport, cytoplasm-ER membrane, no gene assigned.
- palmitoleoyl-CoA(4-) [endoplasmic reticulum membrane] => palmitoleoyl-CoA(4-) [cytoplasm]. palmitoleoyl-CoA transport, cytoplasm-ER membrane (reversible), no gene assigned.
- palmitoleoyl-CoA(4-) [cytoplasm] => palmitoleoyl-CoA(4-) [lipid particle]. palmitoleoyl-CoA transport, cytoplasm-lipid particle, no gene assigned.
- palmitoleoyl-CoA(4-) [lipid particle] => palmitoleoyl-CoA(4-) [cytoplasm]. palmitoleoyl-CoA transport, cytoplasm-lipid particle (reversible), no gene assigned.
- palmitoleoyl-CoA(4-) [cytoplasm] => palmitoleoyl-CoA(4-) [mitochondrial membrane]. palmitoleoyl-CoA transport, cytoplasm-mitochondrial membrane, no gene assigned.
- palmitoleoyl-CoA(4-) [mitochondrial membrane] => palmitoleoyl-CoA(4-) [cytoplasm]. palmitoleoyl-CoA transport, cytoplasm-mitochondrial membrane (reversible), no gene assigned.
- oleoyl-CoA [cytoplasm] => oleoyl-CoA [endoplasmic reticulum membrane]. oleoyl-CoA transport, cytoplasm-ER membrane, no gene assigned.
- oleoyl-CoA [endoplasmic reticulum membrane] => oleoyl-CoA [cytoplasm]. oleoyl-CoA transport, cytoplasm-ER membrane (reversible), no gene assigned.
- oleoyl-CoA [cytoplasm] => oleoyl-CoA [lipid particle]. oleoyl-CoA transport, cytoplasm-lipid particle, no gene assigned.
- oleoyl-CoA [lipid particle] => oleoyl-CoA [cytoplasm]. oleoyl-CoA transport, cytoplasm-lipid particle (reversible), no gene assigned.
- oleoyl-CoA [cytoplasm] => oleoyl-CoA [mitochondrial membrane]. oleoyl-CoA transport, cytoplasm-mitochondrial membrane, no gene assigned.
- oleoyl-CoA [mitochondrial membrane] => oleoyl-CoA [cytoplasm]. oleoyl-CoA transport, cytoplasm-mitochondrial membrane (reversible), no gene assigned.
- icosanoyl-CoA [cytoplasm] => icosanoyl-CoA [endoplasmic reticulum membrane]. icosanoyl-CoA transport, cytoplasm-ER membrane, no gene assigned.
- icosanoyl-CoA [endoplasmic reticulum membrane] => icosanoyl-CoA [cytoplasm]. icosanoyl-CoA transport, cytoplasm-ER membrane (reversible), no gene assigned.
- icosanoyl-CoA [cytoplasm] => icosanoyl-CoA [cell envelope]. icosanoyl-CoA transport, cell envelope-cytoplasm (reversible), no gene assigned.
- icosanoyl-CoA [cell envelope] => icosanoyl-CoA [cytoplasm]. icosanoyl-CoA transport, cell envelope-cytoplasm, no gene assigned.
- docosanoyl-CoA [cytoplasm] => docosanoyl-CoA [endoplasmic reticulum membrane]. docosanoyl-CoA transport, cytoplasm-ER membrane, no gene assigned.
- docosanoyl-CoA [endoplasmic reticulum membrane] => docosanoyl-CoA [cytoplasm]. docosanoyl-CoA transport, cytoplasm-ER membrane (reversible), no gene assigned.
- docosanoyl-CoA [cytoplasm] => docosanoyl-CoA [lipid particle]. docosanoyl-CoA transport, lipid particle-cytoplasm (reversible), no gene assigned.
- docosanoyl-CoA [lipid particle] => docosanoyl-CoA [cytoplasm]. docosanoyl-CoA transport, lipid particle-cytoplasm, no gene assigned.
- docosanoyl-CoA [cytoplasm] => docosanoyl-CoA [cell envelope]. docosanoyl-CoA transport, cell envelope-cytoplasm (reversible), no gene assigned.
- docosanoyl-CoA [cell envelope] => docosanoyl-CoA [cytoplasm]. docosanoyl-CoA transport, cell envelope-cytoplasm, no gene assigned.
- CTP [cytoplasm] => CTP [endoplasmic reticulum membrane]. CTP transport, cytoplasm-ER membrane, no gene assigned.
- CTP [endoplasmic reticulum membrane] => CTP [cytoplasm]. CTP transport, cytoplasm-ER membrane (reversible), no gene assigned.
- CDP-ethanolamine [cytoplasm] => CDP-ethanolamine [endoplasmic reticulum membrane]. CDP-ethanolamine transport, cytoplasm-ER membrane, no gene assigned.
- CDP-ethanolamine [endoplasmic reticulum membrane] => CDP-ethanolamine [cytoplasm]. CDP-ethanolamine transport, cytoplasm-ER membrane (reversible), no gene assigned.
- CDP-choline [cytoplasm] => CDP-choline [endoplasmic reticulum membrane]. CDP-choline transport, cytoplasm-ER membrane, no gene assigned.
- CDP-choline [endoplasmic reticulum membrane] => CDP-choline [cytoplasm]. CDP-choline transport, cytoplasm-ER membrane (reversible), no gene assigned.
- 1-phosphatidyl-1D-myo-inositol (1-16:0, 2-16:1) [cytoplasm] => 1-phosphatidyl-1D-myo-inositol (1-16:0, 2-16:1) [endoplasmic reticulum membrane]. 1-phosphatidyl-1D-myo-inositol (1-16:0, 2-16:1) transport, cytoplasm-ER membrane, no gene assigned.
- 1-phosphatidyl-1D-myo-inositol (1-16:0, 2-16:1) [endoplasmic reticulum membrane] => 1-phosphatidyl-1D-myo-inositol (1-16:0, 2-16:1) [Golgi membrane]. 1-phosphatidyl-1D-myo-inositol (1-16:0, 2-16:1) transport, ER membrane-Golgi membrane, no gene assigned.
- 1-phosphatidyl-1D-myo-inositol (1-16:0, 2-16:1) [Golgi membrane] => 1-phosphatidyl-1D-myo-inositol (1-16:0, 2-16:1) [endoplasmic reticulum membrane]. 1-phosphatidyl-1D-myo-inositol (1-16:0, 2-16:1) transport, ER membrane-Golgi membrane (reversible), no gene assigned.
- 1-phosphatidyl-1D-myo-inositol (1-16:0, 2-16:1) [endoplasmic reticulum membrane] => 1-phosphatidyl-1D-myo-inositol (1-16:0, 2-16:1) [vacuolar membrane]. 1-phosphatidyl-1D-myo-inositol (1-16:0, 2-16:1) transport, ER membrane-vacuolar membrane, no gene assigned.
- 1-phosphatidyl-1D-myo-inositol (1-16:0, 2-16:1) [vacuolar membrane] => 1-phosphatidyl-1D-myo-inositol (1-16:0, 2-16:1) [endoplasmic reticulum membrane]. 1-phosphatidyl-1D-myo-inositol (1-16:0, 2-16:1) transport, ER membrane-vacuolar membrane (reversible), no gene assigned.
- 1-phosphatidyl-1D-myo-inositol (1-16:0, 2-16:1) [endoplasmic reticulum membrane] => 1-phosphatidyl-1D-myo-inositol (1-16:0, 2-16:1) [cell envelope]. 1-phosphatidyl-1D-myo-inositol (1-16:0, 2-16:1) transport, ER membrane-cell envelope, no gene assigned.
- 1-phosphatidyl-1D-myo-inositol (1-16:0, 2-16:1) [cell envelope] => 1-phosphatidyl-1D-myo-inositol (1-16:0, 2-16:1) [endoplasmic reticulum membrane]. 1-phosphatidyl-1D-myo-inositol (1-16:0, 2-16:1) transport, ER membrane-cell envelope (reversible), no gene assigned.
- 1-phosphatidyl-1D-myo-inositol (1-16:0, 2-16:1) [endoplasmic reticulum membrane] => 1-phosphatidyl-1D-myo-inositol (1-16:0, 2-16:1) [nucleus]. 1-phosphatidyl-1D-myo-inositol (1-16:0, 2-16:1) transport, ER membrane-nucleus, no gene assigned.
- 1-phosphatidyl-1D-myo-inositol (1-16:0, 2-16:1) [nucleus] => 1-phosphatidyl-1D-myo-inositol (1-16:0, 2-16:1) [endoplasmic reticulum membrane]. 1-phosphatidyl-1D-myo-inositol (1-16:0, 2-16:1) transport, ER membrane-nucleus (reversible), no gene assigned.
- 1-phosphatidyl-1D-myo-inositol (1-16:0, 2-16:1) [endoplasmic reticulum membrane] => 1-phosphatidyl-1D-myo-inositol (1-16:0, 2-16:1) [cytoplasm]. 1-phosphatidyl-1D-myo-inositol (1-16:0, 2-16:1) transport, cytoplasm-ER membrane (reversible), no gene assigned.
- 1-phosphatidyl-1D-myo-inositol (1-16:1, 2-16:1) [cytoplasm] => 1-phosphatidyl-1D-myo-inositol (1-16:1, 2-16:1) [endoplasmic reticulum membrane]. 1-phosphatidyl-1D-myo-inositol (1-16:1, 2-16:1) transport, cytoplasm-ER membrane, no gene assigned.
- 1-phosphatidyl-1D-myo-inositol (1-16:1, 2-16:1) [endoplasmic reticulum membrane] => 1-phosphatidyl-1D-myo-inositol (1-16:1, 2-16:1) [Golgi membrane]. 1-phosphatidyl-1D-myo-inositol (1-16:1, 2-16:1) transport, ER membrane-Golgi membrane, no gene assigned.
- 1-phosphatidyl-1D-myo-inositol (1-16:1, 2-16:1) [Golgi membrane] => 1-phosphatidyl-1D-myo-inositol (1-16:1, 2-16:1) [endoplasmic reticulum membrane]. 1-phosphatidyl-1D-myo-inositol (1-16:1, 2-16:1) transport, ER membrane-Golgi membrane (reversible), no gene assigned.
- 1-phosphatidyl-1D-myo-inositol (1-16:1, 2-16:1) [endoplasmic reticulum membrane] => 1-phosphatidyl-1D-myo-inositol (1-16:1, 2-16:1) [vacuolar membrane]. 1-phosphatidyl-1D-myo-inositol (1-16:1, 2-16:1) transport, ER membrane-vacuolar membrane, no gene assigned.
- 1-phosphatidyl-1D-myo-inositol (1-16:1, 2-16:1) [vacuolar membrane] => 1-phosphatidyl-1D-myo-inositol (1-16:1, 2-16:1) [endoplasmic reticulum membrane]. 1-phosphatidyl-1D-myo-inositol (1-16:1, 2-16:1) transport, ER membrane-vacuolar membrane (reversible), no gene assigned.
- 1-phosphatidyl-1D-myo-inositol (1-16:1, 2-16:1) [endoplasmic reticulum membrane] => 1-phosphatidyl-1D-myo-inositol (1-16:1, 2-16:1) [cell envelope]. 1-phosphatidyl-1D-myo-inositol (1-16:1, 2-16:1) transport, ER membrane-cell envelope, no gene assigned.
- 1-phosphatidyl-1D-myo-inositol (1-16:1, 2-16:1) [cell envelope] => 1-phosphatidyl-1D-myo-inositol (1-16:1, 2-16:1) [endoplasmic reticulum membrane]. 1-phosphatidyl-1D-myo-inositol (1-16:1, 2-16:1) transport, ER membrane-cell envelope (reversible), no gene assigned.
- 1-phosphatidyl-1D-myo-inositol (1-16:1, 2-16:1) [endoplasmic reticulum membrane] => 1-phosphatidyl-1D-myo-inositol (1-16:1, 2-16:1) [nucleus]. 1-phosphatidyl-1D-myo-inositol (1-16:1, 2-16:1) transport, ER membrane-nucleus, no gene assigned.
- 1-phosphatidyl-1D-myo-inositol (1-16:1, 2-16:1) [nucleus] => 1-phosphatidyl-1D-myo-inositol (1-16:1, 2-16:1) [endoplasmic reticulum membrane]. 1-phosphatidyl-1D-myo-inositol (1-16:1, 2-16:1) transport, ER membrane-nucleus (reversible), no gene assigned.
- 1-phosphatidyl-1D-myo-inositol (1-16:1, 2-16:1) [endoplasmic reticulum membrane] => 1-phosphatidyl-1D-myo-inositol (1-16:1, 2-16:1) [cytoplasm]. 1-phosphatidyl-1D-myo-inositol (1-16:1, 2-16:1) transport, cytoplasm-ER membrane (reversible), no gene assigned.
- 1-phosphatidyl-1D-myo-inositol (1-18:1, 2-16:1) [cytoplasm] => 1-phosphatidyl-1D-myo-inositol (1-18:1, 2-16:1) [endoplasmic reticulum membrane]. 1-phosphatidyl-1D-myo-inositol (1-18:1, 2-16:1) transport, cytoplasm-ER membrane, no gene assigned.
- 1-phosphatidyl-1D-myo-inositol (1-18:1, 2-16:1) [endoplasmic reticulum membrane] => 1-phosphatidyl-1D-myo-inositol (1-18:1, 2-16:1) [Golgi membrane]. 1-phosphatidyl-1D-myo-inositol (1-18:1, 2-16:1) transport, ER membrane-Golgi membrane, no gene assigned.
- 1-phosphatidyl-1D-myo-inositol (1-18:1, 2-16:1) [Golgi membrane] => 1-phosphatidyl-1D-myo-inositol (1-18:1, 2-16:1) [endoplasmic reticulum membrane]. 1-phosphatidyl-1D-myo-inositol (1-18:1, 2-16:1) transport, ER membrane-Golgi membrane (reversible), no gene assigned.
- 1-phosphatidyl-1D-myo-inositol (1-18:1, 2-16:1) [endoplasmic reticulum membrane] => 1-phosphatidyl-1D-myo-inositol (1-18:1, 2-16:1) [vacuolar membrane]. 1-phosphatidyl-1D-myo-inositol (1-18:1, 2-16:1) transport, ER membrane-vacuolar membrane, no gene assigned.
- 1-phosphatidyl-1D-myo-inositol (1-18:1, 2-16:1) [vacuolar membrane] => 1-phosphatidyl-1D-myo-inositol (1-18:1, 2-16:1) [endoplasmic reticulum membrane]. 1-phosphatidyl-1D-myo-inositol (1-18:1, 2-16:1) transport, ER membrane-vacuolar membrane (reversible), no gene assigned.
- 1-phosphatidyl-1D-myo-inositol (1-18:1, 2-16:1) [endoplasmic reticulum membrane] => 1-phosphatidyl-1D-myo-inositol (1-18:1, 2-16:1) [cell envelope]. 1-phosphatidyl-1D-myo-inositol (1-18:1, 2-16:1) transport, ER membrane-cell envelope, no gene assigned.
- 1-phosphatidyl-1D-myo-inositol (1-18:1, 2-16:1) [cell envelope] => 1-phosphatidyl-1D-myo-inositol (1-18:1, 2-16:1) [endoplasmic reticulum membrane]. 1-phosphatidyl-1D-myo-inositol (1-18:1, 2-16:1) transport, ER membrane-cell envelope (reversible), no gene assigned.
- 1-phosphatidyl-1D-myo-inositol (1-18:1, 2-16:1) [endoplasmic reticulum membrane] => 1-phosphatidyl-1D-myo-inositol (1-18:1, 2-16:1) [nucleus]. 1-phosphatidyl-1D-myo-inositol (1-18:1, 2-16:1) transport, ER membrane-nucleus, no gene assigned.
- 1-phosphatidyl-1D-myo-inositol (1-18:1, 2-16:1) [nucleus] => 1-phosphatidyl-1D-myo-inositol (1-18:1, 2-16:1) [endoplasmic reticulum membrane]. 1-phosphatidyl-1D-myo-inositol (1-18:1, 2-16:1) transport, ER membrane-nucleus (reversible), no gene assigned.
- 1-phosphatidyl-1D-myo-inositol (1-18:1, 2-16:1) [endoplasmic reticulum membrane] => 1-phosphatidyl-1D-myo-inositol (1-18:1, 2-16:1) [cytoplasm]. 1-phosphatidyl-1D-myo-inositol (1-18:1, 2-16:1) transport, cytoplasm-ER membrane (reversible), no gene assigned.
- 1-phosphatidyl-1D-myo-inositol (1-16:0, 2-18:1) [cytoplasm] => 1-phosphatidyl-1D-myo-inositol (1-16:0, 2-18:1) [endoplasmic reticulum membrane]. 1-phosphatidyl-1D-myo-inositol (1-16:0, 2-18:1) transport, cytoplasm-ER membrane, no gene assigned.
- 1-phosphatidyl-1D-myo-inositol (1-16:0, 2-18:1) [endoplasmic reticulum membrane] => 1-phosphatidyl-1D-myo-inositol (1-16:0, 2-18:1) [Golgi membrane]. 1-phosphatidyl-1D-myo-inositol (1-16:0, 2-18:1) transport, ER membrane-Golgi membrane, no gene assigned.
- 1-phosphatidyl-1D-myo-inositol (1-16:0, 2-18:1) [Golgi membrane] => 1-phosphatidyl-1D-myo-inositol (1-16:0, 2-18:1) [endoplasmic reticulum membrane]. 1-phosphatidyl-1D-myo-inositol (1-16:0, 2-18:1) transport, ER membrane-Golgi membrane (reversible), no gene assigned.
- 1-phosphatidyl-1D-myo-inositol (1-16:0, 2-18:1) [endoplasmic reticulum membrane] => 1-phosphatidyl-1D-myo-inositol (1-16:0, 2-18:1) [vacuolar membrane]. 1-phosphatidyl-1D-myo-inositol (1-16:0, 2-18:1) transport, ER membrane-vacuolar membrane, no gene assigned.
- 1-phosphatidyl-1D-myo-inositol (1-16:0, 2-18:1) [vacuolar membrane] => 1-phosphatidyl-1D-myo-inositol (1-16:0, 2-18:1) [endoplasmic reticulum membrane]. 1-phosphatidyl-1D-myo-inositol (1-16:0, 2-18:1) transport, ER membrane-vacuolar membrane (reversible), no gene assigned.
- 1-phosphatidyl-1D-myo-inositol (1-16:0, 2-18:1) [endoplasmic reticulum membrane] => 1-phosphatidyl-1D-myo-inositol (1-16:0, 2-18:1) [cell envelope]. 1-phosphatidyl-1D-myo-inositol (1-16:0, 2-18:1) transport, ER membrane-cell envelope, no gene assigned.
- 1-phosphatidyl-1D-myo-inositol (1-16:0, 2-18:1) [cell envelope] => 1-phosphatidyl-1D-myo-inositol (1-16:0, 2-18:1) [endoplasmic reticulum membrane]. 1-phosphatidyl-1D-myo-inositol (1-16:0, 2-18:1) transport, ER membrane-cell envelope (reversible), no gene assigned.
- 1-phosphatidyl-1D-myo-inositol (1-16:0, 2-18:1) [endoplasmic reticulum membrane] => 1-phosphatidyl-1D-myo-inositol (1-16:0, 2-18:1) [nucleus]. 1-phosphatidyl-1D-myo-inositol (1-16:0, 2-18:1) transport, ER membrane-nucleus, no gene assigned.
- 1-phosphatidyl-1D-myo-inositol (1-16:0, 2-18:1) [nucleus] => 1-phosphatidyl-1D-myo-inositol (1-16:0, 2-18:1) [endoplasmic reticulum membrane]. 1-phosphatidyl-1D-myo-inositol (1-16:0, 2-18:1) transport, ER membrane-nucleus (reversible), no gene assigned.
- 1-phosphatidyl-1D-myo-inositol (1-16:0, 2-18:1) [endoplasmic reticulum membrane] => 1-phosphatidyl-1D-myo-inositol (1-16:0, 2-18:1) [cytoplasm]. 1-phosphatidyl-1D-myo-inositol (1-16:0, 2-18:1) transport, cytoplasm-ER membrane (reversible), no gene assigned.
- 1-phosphatidyl-1D-myo-inositol (1-16:1, 2-18:1) [cytoplasm] => 1-phosphatidyl-1D-myo-inositol (1-16:1, 2-18:1) [endoplasmic reticulum membrane]. 1-phosphatidyl-1D-myo-inositol (1-16:1, 2-18:1) transport, cytoplasm-ER membrane, no gene assigned.
- 1-phosphatidyl-1D-myo-inositol (1-16:1, 2-18:1) [endoplasmic reticulum membrane] => 1-phosphatidyl-1D-myo-inositol (1-16:1, 2-18:1) [Golgi membrane]. 1-phosphatidyl-1D-myo-inositol (1-16:1, 2-18:1) transport, ER membrane-Golgi membrane, no gene assigned.
- 1-phosphatidyl-1D-myo-inositol (1-16:1, 2-18:1) [Golgi membrane] => 1-phosphatidyl-1D-myo-inositol (1-16:1, 2-18:1) [endoplasmic reticulum membrane]. 1-phosphatidyl-1D-myo-inositol (1-16:1, 2-18:1) transport, ER membrane-Golgi membrane (reversible), no gene assigned.
- 1-phosphatidyl-1D-myo-inositol (1-16:1, 2-18:1) [endoplasmic reticulum membrane] => 1-phosphatidyl-1D-myo-inositol (1-16:1, 2-18:1) [vacuolar membrane]. 1-phosphatidyl-1D-myo-inositol (1-16:1, 2-18:1) transport, ER membrane-vacuolar membrane, no gene assigned.
- 1-phosphatidyl-1D-myo-inositol (1-16:1, 2-18:1) [vacuolar membrane] => 1-phosphatidyl-1D-myo-inositol (1-16:1, 2-18:1) [endoplasmic reticulum membrane]. 1-phosphatidyl-1D-myo-inositol (1-16:1, 2-18:1) transport, ER membrane-vacuolar membrane (reversible), no gene assigned.
- 1-phosphatidyl-1D-myo-inositol (1-16:1, 2-18:1) [endoplasmic reticulum membrane] => 1-phosphatidyl-1D-myo-inositol (1-16:1, 2-18:1) [cell envelope]. 1-phosphatidyl-1D-myo-inositol (1-16:1, 2-18:1) transport, ER membrane-cell envelope, no gene assigned.
- 1-phosphatidyl-1D-myo-inositol (1-16:1, 2-18:1) [cell envelope] => 1-phosphatidyl-1D-myo-inositol (1-16:1, 2-18:1) [endoplasmic reticulum membrane]. 1-phosphatidyl-1D-myo-inositol (1-16:1, 2-18:1) transport, ER membrane-cell envelope (reversible), no gene assigned.
- 1-phosphatidyl-1D-myo-inositol (1-16:1, 2-18:1) [endoplasmic reticulum membrane] => 1-phosphatidyl-1D-myo-inositol (1-16:1, 2-18:1) [nucleus]. 1-phosphatidyl-1D-myo-inositol (1-16:1, 2-18:1) transport, ER membrane-nucleus, no gene assigned.
- 1-phosphatidyl-1D-myo-inositol (1-16:1, 2-18:1) [nucleus] => 1-phosphatidyl-1D-myo-inositol (1-16:1, 2-18:1) [endoplasmic reticulum membrane]. 1-phosphatidyl-1D-myo-inositol (1-16:1, 2-18:1) transport, ER membrane-nucleus (reversible), no gene assigned.
- 1-phosphatidyl-1D-myo-inositol (1-16:1, 2-18:1) [endoplasmic reticulum membrane] => 1-phosphatidyl-1D-myo-inositol (1-16:1, 2-18:1) [cytoplasm]. 1-phosphatidyl-1D-myo-inositol (1-16:1, 2-18:1) transport, cytoplasm-ER membrane (reversible), no gene assigned.
- 1-phosphatidyl-1D-myo-inositol (1-18:1, 2-18:1) [cytoplasm] => 1-phosphatidyl-1D-myo-inositol (1-18:1, 2-18:1) [endoplasmic reticulum membrane]. 1-phosphatidyl-1D-myo-inositol (1-18:1, 2-18:1) transport, cytoplasm-ER membrane, no gene assigned.
- 1-phosphatidyl-1D-myo-inositol (1-18:1, 2-18:1) [endoplasmic reticulum membrane] => 1-phosphatidyl-1D-myo-inositol (1-18:1, 2-18:1) [Golgi membrane]. 1-phosphatidyl-1D-myo-inositol (1-18:1, 2-18:1) transport, ER membrane-Golgi membrane, no gene assigned.
- 1-phosphatidyl-1D-myo-inositol (1-18:1, 2-18:1) [Golgi membrane] => 1-phosphatidyl-1D-myo-inositol (1-18:1, 2-18:1) [endoplasmic reticulum membrane]. 1-phosphatidyl-1D-myo-inositol (1-18:1, 2-18:1) transport, ER membrane-Golgi membrane (reversible), no gene assigned.
- 1-phosphatidyl-1D-myo-inositol (1-18:1, 2-18:1) [endoplasmic reticulum membrane] => 1-phosphatidyl-1D-myo-inositol (1-18:1, 2-18:1) [vacuolar membrane]. 1-phosphatidyl-1D-myo-inositol (1-18:1, 2-18:1) transport, ER membrane-vacuolar membrane, no gene assigned.
- 1-phosphatidyl-1D-myo-inositol (1-18:1, 2-18:1) [vacuolar membrane] => 1-phosphatidyl-1D-myo-inositol (1-18:1, 2-18:1) [endoplasmic reticulum membrane]. 1-phosphatidyl-1D-myo-inositol (1-18:1, 2-18:1) transport, ER membrane-vacuolar membrane (reversible), no gene assigned.
- 1-phosphatidyl-1D-myo-inositol (1-18:1, 2-18:1) [endoplasmic reticulum membrane] => 1-phosphatidyl-1D-myo-inositol (1-18:1, 2-18:1) [cell envelope]. 1-phosphatidyl-1D-myo-inositol (1-18:1, 2-18:1) transport, ER membrane-cell envelope, no gene assigned.
- 1-phosphatidyl-1D-myo-inositol (1-18:1, 2-18:1) [cell envelope] => 1-phosphatidyl-1D-myo-inositol (1-18:1, 2-18:1) [endoplasmic reticulum membrane]. 1-phosphatidyl-1D-myo-inositol (1-18:1, 2-18:1) transport, ER membrane-cell envelope (reversible), no gene assigned.
- 1-phosphatidyl-1D-myo-inositol (1-18:1, 2-18:1) [endoplasmic reticulum membrane] => 1-phosphatidyl-1D-myo-inositol (1-18:1, 2-18:1) [nucleus]. 1-phosphatidyl-1D-myo-inositol (1-18:1, 2-18:1) transport, ER membrane-nucleus, no gene assigned.
- 1-phosphatidyl-1D-myo-inositol (1-18:1, 2-18:1) [nucleus] => 1-phosphatidyl-1D-myo-inositol (1-18:1, 2-18:1) [endoplasmic reticulum membrane]. 1-phosphatidyl-1D-myo-inositol (1-18:1, 2-18:1) transport, ER membrane-nucleus (reversible), no gene assigned.
- 1-phosphatidyl-1D-myo-inositol (1-18:1, 2-18:1) [endoplasmic reticulum membrane] => 1-phosphatidyl-1D-myo-inositol (1-18:1, 2-18:1) [cytoplasm]. 1-phosphatidyl-1D-myo-inositol (1-18:1, 2-18:1) transport, cytoplasm-ER membrane (reversible), no gene assigned.
- sn-glycero-3-phosphocholine [endoplasmic reticulum membrane] => sn-glycero-3-phosphocholine [cytoplasm]. sn-glycero-3-phosphocholine transport, ER membrane-cytoplasm, no gene assigned.
- sn-glycero-3-phosphocholine [cytoplasm] => sn-glycero-3-phosphocholine [endoplasmic reticulum membrane]. sn-glycero-3-phosphocholine transport, ER membrane-cytoplasm (reversible), no gene assigned.
- 1-phosphatidyl-1D-myo-inositol 4,5-bisphosphate (1-16:0, 2-16:1) [cell envelope] => 1-phosphatidyl-1D-myo-inositol 4,5-bisphosphate (1-16:0, 2-16:1) [cytoplasm]. 1-phosphatidyl-1D-myo-inositol 4,5-bisphosphate (1-16:0, 2-16:1) transport, cell envelope-cytoplasm, no gene assigned.
- 1-phosphatidyl-1D-myo-inositol 4,5-bisphosphate (1-16:0, 2-16:1) [cytoplasm] => 1-phosphatidyl-1D-myo-inositol 4,5-bisphosphate (1-16:0, 2-16:1) [cell envelope]. 1-phosphatidyl-1D-myo-inositol 4,5-bisphosphate (1-16:0, 2-16:1) transport, cell envelope-cytoplasm (reversible), no gene assigned.
- 1-phosphatidyl-1D-myo-inositol 4,5-bisphosphate (1-16:0, 2-16:1) [cell envelope] => 1-phosphatidyl-1D-myo-inositol 4,5-bisphosphate (1-16:0, 2-16:1) [endoplasmic reticulum membrane]. 1-phosphatidyl-1D-myo-inositol 4,5-bisphosphate (1-16:0, 2-16:1) transport, cell envelope-ER membrane, no gene assigned.
- 1-phosphatidyl-1D-myo-inositol 4,5-bisphosphate (1-16:0, 2-16:1) [endoplasmic reticulum membrane] => 1-phosphatidyl-1D-myo-inositol 4,5-bisphosphate (1-16:0, 2-16:1) [cell envelope]. 1-phosphatidyl-1D-myo-inositol 4,5-bisphosphate (1-16:0, 2-16:1) transport, cell envelope-ER membrane (reversible), no gene assigned.
- 1-phosphatidyl-1D-myo-inositol 4,5-bisphosphate (1-16:0, 2-16:1) [cytoplasm] => 1-phosphatidyl-1D-myo-inositol 4,5-bisphosphate (1-16:0, 2-16:1) [nucleus]. 1-phosphatidyl-1D-myo-inositol 4,5-bisphosphate (1-16:0, 2-16:1) transport, nucleus-cytoplasm (reversible), no gene assigned.
- 1-phosphatidyl-1D-myo-inositol 4,5-bisphosphate (1-16:0, 2-16:1) [nucleus] => 1-phosphatidyl-1D-myo-inositol 4,5-bisphosphate (1-16:0, 2-16:1) [cytoplasm]. 1-phosphatidyl-1D-myo-inositol 4,5-bisphosphate (1-16:0, 2-16:1) transport, nucleus-cytoplasm, no gene assigned.
- 1-phosphatidyl-1D-myo-inositol 4,5-bisphosphate (1-16:1, 2-16:1) [cell envelope] => 1-phosphatidyl-1D-myo-inositol 4,5-bisphosphate (1-16:1, 2-16:1) [cytoplasm]. 1-phosphatidyl-1D-myo-inositol 4,5-bisphosphate (1-16:1, 2-16:1) transport, cell envelope-cytoplasm, no gene assigned.
- 1-phosphatidyl-1D-myo-inositol 4,5-bisphosphate (1-16:1, 2-16:1) [cytoplasm] => 1-phosphatidyl-1D-myo-inositol 4,5-bisphosphate (1-16:1, 2-16:1) [cell envelope]. 1-phosphatidyl-1D-myo-inositol 4,5-bisphosphate (1-16:1, 2-16:1) transport, cell envelope-cytoplasm (reversible), no gene assigned.
- 1-phosphatidyl-1D-myo-inositol 4,5-bisphosphate (1-16:1, 2-16:1) [cell envelope] => 1-phosphatidyl-1D-myo-inositol 4,5-bisphosphate (1-16:1, 2-16:1) [endoplasmic reticulum membrane]. 1-phosphatidyl-1D-myo-inositol 4,5-bisphosphate (1-16:1, 2-16:1) transport, cell envelope-ER membrane, no gene assigned.
- 1-phosphatidyl-1D-myo-inositol 4,5-bisphosphate (1-16:1, 2-16:1) [endoplasmic reticulum membrane] => 1-phosphatidyl-1D-myo-inositol 4,5-bisphosphate (1-16:1, 2-16:1) [cell envelope]. 1-phosphatidyl-1D-myo-inositol 4,5-bisphosphate (1-16:1, 2-16:1) transport, cell envelope-ER membrane (reversible), no gene assigned.
- 1-phosphatidyl-1D-myo-inositol 4,5-bisphosphate (1-16:1, 2-16:1) [cytoplasm] => 1-phosphatidyl-1D-myo-inositol 4,5-bisphosphate (1-16:1, 2-16:1) [nucleus]. 1-phosphatidyl-1D-myo-inositol 4,5-bisphosphate (1-16:1, 2-16:1) transport, nucleus-cytoplasm (reversible), no gene assigned.
- 1-phosphatidyl-1D-myo-inositol 4,5-bisphosphate (1-16:1, 2-16:1) [nucleus] => 1-phosphatidyl-1D-myo-inositol 4,5-bisphosphate (1-16:1, 2-16:1) [cytoplasm]. 1-phosphatidyl-1D-myo-inositol 4,5-bisphosphate (1-16:1, 2-16:1) transport, nucleus-cytoplasm, no gene assigned.
- 1-phosphatidyl-1D-myo-inositol 4,5-bisphosphate (1-18:0, 2-16:1) [cell envelope] => 1-phosphatidyl-1D-myo-inositol 4,5-bisphosphate (1-18:0, 2-16:1) [cytoplasm]. 1-phosphatidyl-1D-myo-inositol 4,5-bisphosphate (1-18:0, 2-16:1) transport, cell envelope-cytoplasm, no gene assigned.
- 1-phosphatidyl-1D-myo-inositol 4,5-bisphosphate (1-18:0, 2-16:1) [cytoplasm] => 1-phosphatidyl-1D-myo-inositol 4,5-bisphosphate (1-18:0, 2-16:1) [cell envelope]. 1-phosphatidyl-1D-myo-inositol 4,5-bisphosphate (1-18:0, 2-16:1) transport, cell envelope-cytoplasm (reversible), no gene assigned.
- 1-phosphatidyl-1D-myo-inositol 4,5-bisphosphate (1-18:0, 2-16:1) [cell envelope] => 1-phosphatidyl-1D-myo-inositol 4,5-bisphosphate (1-18:0, 2-16:1) [endoplasmic reticulum membrane]. 1-phosphatidyl-1D-myo-inositol 4,5-bisphosphate (1-18:0, 2-16:1) transport, cell envelope-ER membrane, no gene assigned.
- 1-phosphatidyl-1D-myo-inositol 4,5-bisphosphate (1-18:0, 2-16:1) [endoplasmic reticulum membrane] => 1-phosphatidyl-1D-myo-inositol 4,5-bisphosphate (1-18:0, 2-16:1) [cell envelope]. 1-phosphatidyl-1D-myo-inositol 4,5-bisphosphate (1-18:0, 2-16:1) transport, cell envelope-ER membrane (reversible), no gene assigned.
- 1-phosphatidyl-1D-myo-inositol 4,5-bisphosphate (1-18:0, 2-16:1) [cytoplasm] => 1-phosphatidyl-1D-myo-inositol 4,5-bisphosphate (1-18:0, 2-16:1) [nucleus]. 1-phosphatidyl-1D-myo-inositol 4,5-bisphosphate (1-18:0, 2-16:1) transport, nucleus-cytoplasm (reversible), no gene assigned.
- 1-phosphatidyl-1D-myo-inositol 4,5-bisphosphate (1-18:0, 2-16:1) [nucleus] => 1-phosphatidyl-1D-myo-inositol 4,5-bisphosphate (1-18:0, 2-16:1) [cytoplasm]. 1-phosphatidyl-1D-myo-inositol 4,5-bisphosphate (1-18:0, 2-16:1) transport, nucleus-cytoplasm, no gene assigned.
- 1-phosphatidyl-1D-myo-inositol 4,5-bisphosphate (1-18:1, 2-16:1) [cell envelope] => 1-phosphatidyl-1D-myo-inositol 4,5-bisphosphate (1-18:1, 2-16:1) [cytoplasm]. 1-phosphatidyl-1D-myo-inositol 4,5-bisphosphate (1-18:1, 2-16:1) transport, cell envelope-cytoplasm, no gene assigned.
- 1-phosphatidyl-1D-myo-inositol 4,5-bisphosphate (1-18:1, 2-16:1) [cytoplasm] => 1-phosphatidyl-1D-myo-inositol 4,5-bisphosphate (1-18:1, 2-16:1) [cell envelope]. 1-phosphatidyl-1D-myo-inositol 4,5-bisphosphate (1-18:1, 2-16:1) transport, cell envelope-cytoplasm (reversible), no gene assigned.
- 1-phosphatidyl-1D-myo-inositol 4,5-bisphosphate (1-18:1, 2-16:1) [cell envelope] => 1-phosphatidyl-1D-myo-inositol 4,5-bisphosphate (1-18:1, 2-16:1) [endoplasmic reticulum membrane]. 1-phosphatidyl-1D-myo-inositol 4,5-bisphosphate (1-18:1, 2-16:1) transport, cell envelope-ER membrane, no gene assigned.
- 1-phosphatidyl-1D-myo-inositol 4,5-bisphosphate (1-18:1, 2-16:1) [endoplasmic reticulum membrane] => 1-phosphatidyl-1D-myo-inositol 4,5-bisphosphate (1-18:1, 2-16:1) [cell envelope]. 1-phosphatidyl-1D-myo-inositol 4,5-bisphosphate (1-18:1, 2-16:1) transport, cell envelope-ER membrane (reversible), no gene assigned.
- 1-phosphatidyl-1D-myo-inositol 4,5-bisphosphate (1-18:1, 2-16:1) [cytoplasm] => 1-phosphatidyl-1D-myo-inositol 4,5-bisphosphate (1-18:1, 2-16:1) [nucleus]. 1-phosphatidyl-1D-myo-inositol 4,5-bisphosphate (1-18:1, 2-16:1) transport, nucleus-cytoplasm (reversible), no gene assigned.
- 1-phosphatidyl-1D-myo-inositol 4,5-bisphosphate (1-18:1, 2-16:1) [nucleus] => 1-phosphatidyl-1D-myo-inositol 4,5-bisphosphate (1-18:1, 2-16:1) [cytoplasm]. 1-phosphatidyl-1D-myo-inositol 4,5-bisphosphate (1-18:1, 2-16:1) transport, nucleus-cytoplasm, no gene assigned.
- 1-phosphatidyl-1D-myo-inositol 4,5-bisphosphate (1-16:0, 2-18:1) [cell envelope] => 1-phosphatidyl-1D-myo-inositol 4,5-bisphosphate (1-16:0, 2-18:1) [cytoplasm]. 1-phosphatidyl-1D-myo-inositol 4,5-bisphosphate (1-16:0, 2-18:1) transport, cell envelope-cytoplasm, no gene assigned.
- 1-phosphatidyl-1D-myo-inositol 4,5-bisphosphate (1-16:0, 2-18:1) [cytoplasm] => 1-phosphatidyl-1D-myo-inositol 4,5-bisphosphate (1-16:0, 2-18:1) [cell envelope]. 1-phosphatidyl-1D-myo-inositol 4,5-bisphosphate (1-16:0, 2-18:1) transport, cell envelope-cytoplasm (reversible), no gene assigned.
- 1-phosphatidyl-1D-myo-inositol 4,5-bisphosphate (1-16:0, 2-18:1) [cell envelope] => 1-phosphatidyl-1D-myo-inositol 4,5-bisphosphate (1-16:0, 2-18:1) [endoplasmic reticulum membrane]. 1-phosphatidyl-1D-myo-inositol 4,5-bisphosphate (1-16:0, 2-18:1) transport, cell envelope-ER membrane, no gene assigned.
- 1-phosphatidyl-1D-myo-inositol 4,5-bisphosphate (1-16:0, 2-18:1) [endoplasmic reticulum membrane] => 1-phosphatidyl-1D-myo-inositol 4,5-bisphosphate (1-16:0, 2-18:1) [cell envelope]. 1-phosphatidyl-1D-myo-inositol 4,5-bisphosphate (1-16:0, 2-18:1) transport, cell envelope-ER membrane (reversible), no gene assigned.
- 1-phosphatidyl-1D-myo-inositol 4,5-bisphosphate (1-16:0, 2-18:1) [cytoplasm] => 1-phosphatidyl-1D-myo-inositol 4,5-bisphosphate (1-16:0, 2-18:1) [nucleus]. 1-phosphatidyl-1D-myo-inositol 4,5-bisphosphate (1-16:0, 2-18:1) transport, nucleus-cytoplasm (reversible), no gene assigned.
- 1-phosphatidyl-1D-myo-inositol 4,5-bisphosphate (1-16:0, 2-18:1) [nucleus] => 1-phosphatidyl-1D-myo-inositol 4,5-bisphosphate (1-16:0, 2-18:1) [cytoplasm]. 1-phosphatidyl-1D-myo-inositol 4,5-bisphosphate (1-16:0, 2-18:1) transport, nucleus-cytoplasm, no gene assigned.
- 1-phosphatidyl-1D-myo-inositol 4,5-bisphosphate (1-16:1, 2-18:1) [cell envelope] => 1-phosphatidyl-1D-myo-inositol 4,5-bisphosphate (1-16:1, 2-18:1) [cytoplasm]. 1-phosphatidyl-1D-myo-inositol 4,5-bisphosphate (1-16:1, 2-18:1) transport, cell envelope-cytoplasm, no gene assigned.
- 1-phosphatidyl-1D-myo-inositol 4,5-bisphosphate (1-16:1, 2-18:1) [cytoplasm] => 1-phosphatidyl-1D-myo-inositol 4,5-bisphosphate (1-16:1, 2-18:1) [cell envelope]. 1-phosphatidyl-1D-myo-inositol 4,5-bisphosphate (1-16:1, 2-18:1) transport, cell envelope-cytoplasm (reversible), no gene assigned.
- 1-phosphatidyl-1D-myo-inositol 4,5-bisphosphate (1-16:1, 2-18:1) [cell envelope] => 1-phosphatidyl-1D-myo-inositol 4,5-bisphosphate (1-16:1, 2-18:1) [endoplasmic reticulum membrane]. 1-phosphatidyl-1D-myo-inositol 4,5-bisphosphate (1-16:1, 2-18:1) transport, cell envelope-ER membrane, no gene assigned.
- 1-phosphatidyl-1D-myo-inositol 4,5-bisphosphate (1-16:1, 2-18:1) [endoplasmic reticulum membrane] => 1-phosphatidyl-1D-myo-inositol 4,5-bisphosphate (1-16:1, 2-18:1) [cell envelope]. 1-phosphatidyl-1D-myo-inositol 4,5-bisphosphate (1-16:1, 2-18:1) transport, cell envelope-ER membrane (reversible), no gene assigned.
- 1-phosphatidyl-1D-myo-inositol 4,5-bisphosphate (1-16:1, 2-18:1) [cytoplasm] => 1-phosphatidyl-1D-myo-inositol 4,5-bisphosphate (1-16:1, 2-18:1) [nucleus]. 1-phosphatidyl-1D-myo-inositol 4,5-bisphosphate (1-16:1, 2-18:1) transport, nucleus-cytoplasm (reversible), no gene assigned.
- 1-phosphatidyl-1D-myo-inositol 4,5-bisphosphate (1-16:1, 2-18:1) [nucleus] => 1-phosphatidyl-1D-myo-inositol 4,5-bisphosphate (1-16:1, 2-18:1) [cytoplasm]. 1-phosphatidyl-1D-myo-inositol 4,5-bisphosphate (1-16:1, 2-18:1) transport, nucleus-cytoplasm, no gene assigned.
- 1-phosphatidyl-1D-myo-inositol 4,5-bisphosphate (1-18:0, 2-18:1) [cell envelope] => 1-phosphatidyl-1D-myo-inositol 4,5-bisphosphate (1-18:0, 2-18:1) [cytoplasm]. 1-phosphatidyl-1D-myo-inositol 4,5-bisphosphate (1-18:0, 2-18:1) transport, cell envelope-cytoplasm, no gene assigned.
- 1-phosphatidyl-1D-myo-inositol 4,5-bisphosphate (1-18:0, 2-18:1) [cytoplasm] => 1-phosphatidyl-1D-myo-inositol 4,5-bisphosphate (1-18:0, 2-18:1) [cell envelope]. 1-phosphatidyl-1D-myo-inositol 4,5-bisphosphate (1-18:0, 2-18:1) transport, cell envelope-cytoplasm (reversible), no gene assigned.
- 1-phosphatidyl-1D-myo-inositol 4,5-bisphosphate (1-18:0, 2-18:1) [cell envelope] => 1-phosphatidyl-1D-myo-inositol 4,5-bisphosphate (1-18:0, 2-18:1) [endoplasmic reticulum membrane]. 1-phosphatidyl-1D-myo-inositol 4,5-bisphosphate (1-18:0, 2-18:1) transport, cell envelope-ER membrane, no gene assigned.
- 1-phosphatidyl-1D-myo-inositol 4,5-bisphosphate (1-18:0, 2-18:1) [endoplasmic reticulum membrane] => 1-phosphatidyl-1D-myo-inositol 4,5-bisphosphate (1-18:0, 2-18:1) [cell envelope]. 1-phosphatidyl-1D-myo-inositol 4,5-bisphosphate (1-18:0, 2-18:1) transport, cell envelope-ER membrane (reversible), no gene assigned.
- 1-phosphatidyl-1D-myo-inositol 4,5-bisphosphate (1-18:0, 2-18:1) [cytoplasm] => 1-phosphatidyl-1D-myo-inositol 4,5-bisphosphate (1-18:0, 2-18:1) [nucleus]. 1-phosphatidyl-1D-myo-inositol 4,5-bisphosphate (1-18:0, 2-18:1) transport, nucleus-cytoplasm (reversible), no gene assigned.
- 1-phosphatidyl-1D-myo-inositol 4,5-bisphosphate (1-18:0, 2-18:1) [nucleus] => 1-phosphatidyl-1D-myo-inositol 4,5-bisphosphate (1-18:0, 2-18:1) [cytoplasm]. 1-phosphatidyl-1D-myo-inositol 4,5-bisphosphate (1-18:0, 2-18:1) transport, nucleus-cytoplasm, no gene assigned.
- 1-phosphatidyl-1D-myo-inositol 4,5-bisphosphate (1-18:1, 2-18:1) [cell envelope] => 1-phosphatidyl-1D-myo-inositol 4,5-bisphosphate (1-18:1, 2-18:1) [cytoplasm]. 1-phosphatidyl-1D-myo-inositol 4,5-bisphosphate (1-18:1, 2-18:1) transport, cell envelope-cytoplasm, no gene assigned.